Lipoate biosynthesis in Pseudocnuella soli 17J28-1

Genome GCF_004347775.1 (Bacteroidota); 2 of 3 orthologous groups present.

- LipA, Lipoate synthase (COG0320; EC 2.8.1.8): EPD17_RS11935 (WP_114234092.1, 310 aa)
  [[Fe-S] cluster scaffold protein carrying a second [4Fe-4S](2+) cluster] + N(6)-octanoyl-L-lysyl-[protein] + 2 oxidized [2Fe-2S]-[ferredoxin] + 2 S-adenosyl-L-methionine + 4 H(+) = [[Fe-S] cluster scaffold protein] + N(6)-[(R)-dihydrolipoyl]-L-lysyl-[protein] + 4 Fe(3+) + 2 hydrogen sulfide + 2 5'-deoxyadenosine + 2 L-methionine + 2 reduced [2Fe-2S]-[ferredoxin]
- LipB, Lipoate-protein ligase B (COG0321; EC 2.3.1.181): EPD17_RS14035 (WP_240040627.1, 255 aa)
  octanoyl-[ACP] + L-lysyl-[protein] = N(6)-octanoyl-L-lysyl-[protein] + holo-[ACP] + H(+)
Not found in this genome: LplA (COG0095)
